MapMan bin: RNA processing > pre-RNA splicing > U2-type-intron-specific major spliceosome > U2 small nuclear ribonucleoprotein particle (snRNP) > splicing factor 3B complex > component SF3B4/SAP49
Species: Cucumis sativus
Database: MapMan bin assignment (MapMan store resource 536)
Identifier: 16.1.1.2.4.4
Parent bin: RNA processing > pre-RNA splicing > U2-type-intron-specific major spliceosome > U2 small nuclear ribonucleoprotein particle (snRNP) > splicing factor 3B complex

Genes assigned to this bin (1):
- csav3_3g015880
